Organism: Paracoccus gahaiensis. Proteins placed by automatic annotation (unreviewed entries).

Sub-pathway: heme A from heme O
Step 1 of 1: heme a synthase (EC 1.17.99.9). Genes: ctaA (FA743_09800, A0A4U0RBD1)
  Fe(II)-heme o + 2 A + H2O = Fe(II)-heme a + 2 AH2 [RHEA:63388]

Pathway: heme A biosynthesis (porphyrin-containing compound metabolism) in Paracoccus gahaiensis.
